Organism: Amycolatopsis acidiphila. Proteins placed by automatic annotation (unreviewed entries).

Sub-pathway: L-seryl-tRNA(Sec) from L-serine and tRNA(Sec)
Step 1 of 1: serine--tRNA ligase (EC 6.1.1.11). Genes: serS (FNH06_01555, A0A558AMN5)
  tRNA(Ser) + L-serine + ATP = L-seryl-tRNA(Ser) + AMP + diphosphate + H(+) [RHEA:12292]
  tRNA(Sec) + L-serine + ATP = L-seryl-tRNA(Sec) + AMP + diphosphate + H(+) [RHEA:42580]

Sub-pathway: selenocysteinyl-tRNA(Sec) from L-seryl-tRNA(Sec) (bacterial route)
Step 1 of 1: L-seryl-tRNA(Sec) selenium transferase (EC 2.9.1.1). Genes: selA (FNH06_10200, A0A558AGC7)
  L-seryl-tRNA(Sec) + selenophosphate + H(+) = L-selenocysteinyl-tRNA(Sec) + phosphate [RHEA:22728]

Pathway: selenocysteinyl-tRNA(Sec) biosynthesis (aminoacyl-trna biosynthesis) in Amycolatopsis acidiphila.
